MapMan bin: Nucleotide metabolism > purines > catabolism > 5'-nucleotidase
Species: Allium sativum
Database: MapMan bin assignment (PLAZA 5.0)
Identifier: 6.1.5.1
Parent bin: Nucleotide metabolism > purines > catabolism

Genes assigned to this bin (2):
- Asa7G00215
- Asa7G02869
